# ONIVA01G48030 targets (part 6 of 7)

Organism: Oryza nivara
Source: PlantRegMap
Method: promoter scan with the factor's binding motif, no further support

Genes with the motif in their promoter, continued:
ONIVA02G02710, ONIVA03G06440, ONIVA10G00060, ONIVA03G06620, ONIVA08G07130, ONIVA08G16380, ONIVA01G47470, ONIVA01G35340, ONIVA01G25230, ONIVA03G38950, ONIVA03G01710, ONIVA12G08700, EPlONIG00000000294, ONIVA06G06090, ONIVA11G08170, ONIVA07G19040, ONIVA05G07260, ONIVA07G04010, ONIVA01G46000, ONIVA03G12250, ONIVA03G33480, ONIVA08G18060, ONIVA01G18610, ONIVA12G08510, ONIVA07G20900,
ONIVA01G28590, ONIVA11G08260, ONIVA02G31520, EPlONIG00000001946, ONIVA02G36020, ONIVA05G16300, ONIVA04G14250, ONIVA08G23730, ONIVA02G37970, ONIVA08G13210, ONIVA01G38990, ONIVA09G16840, ONIVA09G12100, ONIVA07G26940, ONIVA08G15120, ONIVA11G21460, ONIVA07G19420, ONIVA03G31200, ONIVA07G04530, ONIVA03G19060, ONIVA07G07990, ONIVA09G01280, ONIVA08G09290, ONIVA12G08050, ONIVA06G00940,
ONIVA03G12180, ONIVA11G15850, ONIVA03G33810, ONIVA11G02470, ONIVA10G11210, ONIVA06G09450, ONIVA07G00680, ONIVA01G37300, ONIVA09G10090, ONIVA04G10180, ONIVA07G24210, ONIVA05G03350, ONIVA02G11980, ONIVA05G23270, ONIVA07G24960, ONIVA04G24530, ONIVA07G25510, ONIVA01G29260, ONIVA01G21680, ONIVA03G21660, ONIVA08G22290, ONIVA01G03030, ONIVA01G50580, ONIVA08G26830, ONIVA12G12400,
ONIVA06G10280, ONIVA04G09420, ONIVA03G13700, ONIVA10G16190, ONIVA02G26530, ONIVA10G07340, ONIVA07G18410, ONIVA07G05030, ONIVA05G05620, ONIVA04G02280, ONIVA06G06070, ONIVA08G06100, ONIVA05G00780, ONIVA03G17150, ONIVA02G00540, ONIVA09G00050, ONIVA03G30360, ONIVA01G27070, ONIVA03G27190, ONIVA03G43250, ONIVA09G18510, ONIVA04G11320, ONIVA05G25780, ONIVA04G12820, ONIVA01G30000,
ONIVA11G19040, ONIVA09G17200, ONIVA09G02710, ONIVA10G14630, ONIVA02G15130, ONIVA06G19060, ONIVA11G06630, ONIVA06G08590, ONIVA07G01690, ONIVA03G14060, ONIVA01G41070, ONIVA02G22730, ONIVA08G17490, ONIVA06G23720, ONIVA01G46330, ONIVA01G17980, ONIVA03G31840, ONIVA01G45450, ONIVA03G25180, ONIVA07G09100, ONIVA11G01990, ONIVA05G16620, ONIVA02G36380, ONIVA01G35910, ONIVA10G10000,
ONIVA01G14410, ONIVA06G24700, ONIVA03G28740, ONIVA03G14740, ONIVA06G13630, ONIVA02G11900, ONIVA08G00360, ONIVA02G26190, ONIVA12G17960, ONIVA04G25310, ONIVA06G26140, ONIVA10G10430, ONIVA12G10810, ONIVA12G11070, ONIVA11G06840, ONIVA02G33220, ONIVA03G29940, ONIVA01G00470, ONIVA04G02830, ONIVA05G16920, ONIVA12G10180, ONIVA02G15660, ONIVA09G16380, ONIVA10G16320, ONIVA07G07410,
ONIVA09G01440, ONIVA05G10140, ONIVA07G18770, ONIVA05G07820, ONIVA05G26640, ONIVA05G21520, ONIVA10G07520, ONIVA07G24860, ONIVA08G12180, ONIVA03G10670, ONIVA01G24860, ONIVA01G29740, ONIVA01G14350, ONIVA04G00600, ONIVA08G23840, ONIVA01G16900, ONIVA01G24060, ONIVA07G17470, ONIVA02G12450, ONIVA08G12500, ONIVA10G10630, ONIVA03G20250, ONIVA12G08260, ONIVA07G08780, ONIVA06G11840,
ONIVA04G19530, ONIVA07G15350, ONIVA12G00230, ONIVA04G00830, ONIVA05G26150, ONIVA03G40330, ONIVA10G09140, ONIVA01G13190, ONIVA01G25440, ONIVA01G26970, ONIVA11G19010, ONIVA01G04810, ONIVA02G35310, ONIVA03G33880, ONIVA04G18170, ONIVA01G28710, ONIVA11G12890, ONIVA05G01080, ONIVA06G11100, ONIVA09G09940, ONIVA11G08670, ONIVA01G11820, ONIVA03G00100, ONIVA02G23560, ONIVA04G09220,
ONIVA08G23640, ONIVA03G09830, ONIVA03G38100, ONIVA08G16470, ONIVA03G08540, ONIVA05G26450, ONIVA10G07430, ONIVA03G07900, ONIVA11G06000, ONIVA03G31570, ONIVA07G05140, ONIVA04G29140, ONIVA06G17910, ONIVA09G01780, ONIVA07G07150, ONIVA01G09790, ONIVA06G10830, ONIVA02G06400, ONIVA11G01900, ONIVA09G18350, ONIVA07G00350, ONIVA10G16300, ONIVA01G18850, EPlONIG00000001015, ONIVA03G03320,
ONIVA03G13860, ONIVA01G43170, ONIVA06G00900, ONIVA03G40950, ONIVA01G06300, ONIVA06G21600, ONIVA08G09270, ONIVA02G31840, ONIVA05G17650, ONIVA03G05630, ONIVA01G33140, ONIVA10G17620, ONIVA05G16270, ONIVA03G07880, ONIVA11G10430, ONIVA10G17350, EPlONIG00000001795, ONIVA01G09520, ONIVA07G10360, ONIVA10G11610, ONIVA11G16910, ONIVA04G23180, ONIVA03G20050, ONIVA07G01700, ONIVA01G52160,
ONIVA12G04030, ONIVA01G13770, EPlONIG00000001258, ONIVA12G13960, ONIVA06G07600, ONIVA08G21500, ONIVA01G18490, ONIVA06G31280, ONIVA12G13600, ONIVA05G23540, ONIVA04G13810, ONIVA11G06770, ONIVA08G08570, ONIVA01G52190, ONIVA05G02530, ONIVA11G04170, ONIVA07G17230, ONIVA07G21320, ONIVA02G16160, ONIVA06G29170, ONIVA11G03980, ONIVA01G38160, ONIVA02G39030, ONIVA04G14270, ONIVA03G22880,
ONIVA03G18110, ONIVA12G16730, ONIVA03G42010, ONIVA02G22880, ONIVA03G38240, ONIVA01G35460, ONIVA03G24230, ONIVA05G25970, ONIVA08G22160, ONIVA10G17490, ONIVA01G17530, ONIVA05G27830, ONIVA10G09370, ONIVA05G14990, ONIVA06G13950, ONIVA07G23750, ONIVA09G01750, ONIVA03G30110, ONIVA09G03620, EPlONIG00000000044, ONIVA08G07890, ONIVA07G20350, ONIVA06G06850, ONIVA02G39410, ONIVA04G06700,
ONIVA07G22870, ONIVA01G36250, ONIVA03G30160, ONIVA01G45760, ONIVA01G46370, ONIVA05G07120, ONIVA07G25580, ONIVA05G01440, ONIVA10G10740, ONIVA12G00130, ONIVA01G38250, ONIVA02G12860, ONIVA08G23700, ONIVA09G12060, ONIVA01G06960, ONIVA12G01580, ONIVA01G26300, ONIVA07G09110, ONIVA08G14920, ONIVA08G07290, ONIVA05G10300, ONIVA01G51650, ONIVA12G09470, ONIVA02G24340, ONIVA09G07530,
ONIVA01G35670, ONIVA03G39610, ONIVA07G23960, ONIVA04G00480, ONIVA07G08640, ONIVA01G42950, ONIVA01G18950, ONIVA12G18070, ONIVA12G11810, ONIVA08G25310, ONIVA05G26510, ONIVA03G42900, ONIVA02G12790, ONIVA01G36990, ONIVA06G29360, ONIVA02G34980, ONIVA05G13750, ONIVA02G37850, ONIVA01G47930, ONIVA09G11740, ONIVA02G09670, ONIVA10G09650, ONIVA01G04170, ONIVA03G10630, ONIVA08G15630,
ONIVA03G08630, ONIVA03G14190, ONIVA03G38340, ONIVA03G19250, ONIVA05G23870, ONIVA03G33470, ONIVA04G28200, ONIVA01G14230, ONIVA04G27610, ONIVA12G18160, ONIVA07G11120, ONIVA08G15530, ONIVA09G09510, ONIVA03G06350, ONIVA04G08940, ONIVA06G11110, ONIVA08G22550, ONIVA05G04710, ONIVA12G14800, ONIVA03G30210, ONIVA08G24650, ONIVA07G23370, ONIVA03G31600, ONIVA11G22750, ONIVA03G22580,
ONIVA05G14350, ONIVA01G24560, ONIVA09G04090, ONIVA08G04940, ONIVA07G07420, ONIVA07G02380, ONIVA07G11800, ONIVA02G02020, ONIVA08G24250, ONIVA01G37630, ONIVA09G12300, ONIVA05G29930, ONIVA09G18880, ONIVA09G07250, ONIVA05G04350, ONIVA04G08450, ONIVA02G33530, ONIVA03G25910, ONIVA02G31470, ONIVA02G06720, ONIVA04G04510, ONIVA02G34460, ONIVA08G02110, ONIVA02G09770, ONIVA12G00150,
ONIVA03G24380, ONIVA05G17140, ONIVA06G14980, ONIVA01G09890, ONIVA01G17540, ONIVA08G04760, ONIVA08G14300, ONIVA08G08420, ONIVA10G20360, ONIVA11G10790, ONIVA09G14120, ONIVA04G02370, ONIVA02G38600, ONIVA07G23120, ONIVA06G03640, ONIVA12G06460, ONIVA10G11680, ONIVA03G42980, ONIVA10G14970, ONIVA08G16450, ONIVA07G19640, ONIVA08G23010, ONIVA03G09140, ONIVA05G01790, ONIVA11G12230,
ONIVA07G04400, ONIVA01G22880, ONIVA02G35830, ONIVA06G17950, ONIVA10G08940, ONIVA11G23300, ONIVA05G02810, ONIVA07G13600, ONIVA06G18180, ONIVA08G24390, ONIVA05G01770, ONIVA06G02930, ONIVA06G08610, ONIVA06G04730, ONIVA09G10690, ONIVA04G28050, ONIVA04G27440, ONIVA11G22650, ONIVA11G03710, ONIVA01G40780, ONIVA06G04360, ONIVA05G16390, ONIVA01G15880, ONIVA11G16540, ONIVA10G17870,
ONIVA03G11260, ONIVA06G20800, ONIVA01G21320, ONIVA01G15290, ONIVA11G19120, ONIVA12G01960, ONIVA05G26330, ONIVA01G48800, ONIVA01G21640, ONIVA08G04200, ONIVA07G10400, ONIVA12G06940, ONIVA06G31020, ONIVA10G13010, ONIVA06G13310, ONIVA01G13810, ONIVA08G17210, ONIVA05G28130, ONIVA08G13890, ONIVA08G22990, ONIVA01G12150, ONIVA10G06400, ONIVA03G32560, ONIVA07G14750, ONIVA02G25550,
ONIVA02G00180, ONIVA11G18530, ONIVA10G03250, ONIVA07G00970, ONIVA06G09310, ONIVA02G38370, ONIVA12G01560, ONIVA02G33750, ONIVA02G20160, ONIVA01G26640, ONIVA07G01190, ONIVA12G17500, ONIVA03G32520, ONIVA08G13250, ONIVA09G17430, ONIVA04G03410, ONIVA12G18260, ONIVA06G18280, ONIVA05G15890, ONIVA11G12240, ONIVA03G35160, ONIVA03G23600, ONIVA11G07340, ONIVA09G11560, ONIVA02G40150,
ONIVA10G18350, ONIVA03G37630, ONIVA01G13650, ONIVA05G21970, ONIVA12G02590, ONIVA07G02140, ONIVA03G33970, ONIVA03G10260, ONIVA01G39740, ONIVA11G00460, ONIVA04G11370, ONIVA05G18110, ONIVA01G24110, ONIVA08G05390, ONIVA05G20620, ONIVA07G09350, ONIVA01G43470, ONIVA09G08010, ONIVA09G01760, ONIVA09G14400, ONIVA03G40770, ONIVA03G26250, ONIVA06G09100, ONIVA04G17160, ONIVA01G47800,
ONIVA08G12980, ONIVA09G05130, ONIVA03G23780, ONIVA02G10520, ONIVA05G01590, ONIVA03G27490, ONIVA12G02500, ONIVA01G04940, ONIVA04G20540, ONIVA02G33880, ONIVA03G23950, ONIVA04G16060, ONIVA05G17090, ONIVA03G27730, ONIVA06G13700, ONIVA09G18300, ONIVA05G09310, ONIVA03G06710, ONIVA06G20850, ONIVA03G26730, ONIVA10G14860, ONIVA01G08010, ONIVA10G19650, ONIVA09G09600, ONIVA06G16930,
ONIVA06G24790, ONIVA06G31540, ONIVA09G08330, ONIVA07G18870, ONIVA01G18080, ONIVA07G03820, ONIVA09G02620, ONIVA08G09860, ONIVA03G20960, ONIVA11G20140, ONIVA09G07640, ONIVA04G24240, ONIVA04G27830, ONIVA07G23840, ONIVA11G03940, ONIVA05G24130, ONIVA05G26650, ONIVA06G19610, ONIVA02G09900, ONIVA12G15590, ONIVA06G30100, ONIVA11G18990, ONIVA11G15120, ONIVA05G22360, ONIVA10G20600,
ONIVA12G09120, ONIVA06G21400, ONIVA05G02060, ONIVA06G03890, ONIVA02G11590, ONIVA07G21400, ONIVA01G44480, ONIVA02G01300, ONIVA02G33920, ONIVA04G22210, ONIVA04G13420, ONIVA10G07360, ONIVA08G02670, ONIVA01G03950, ONIVA03G04780, ONIVA10G00850, ONIVA02G29100, ONIVA10G04720, ONIVA08G03530, ONIVA09G16850, ONIVA07G10300, ONIVA10G19290, ONIVA06G15260, ONIVA08G26210, ONIVA02G02140,
ONIVA05G03020, ONIVA01G44220, ONIVA07G00390, ONIVA11G15090, ONIVA01G05450, ONIVA03G36630, EPlONIG00000000638, ONIVA10G09890, ONIVA02G07040, ONIVA02G21010, ONIVA04G27850, ONIVA11G11530, EPlONIG00000000078, ONIVA09G09500, ONIVA12G00890, ONIVA10G21760, ONIVA06G23650, ONIVA11G22240, ONIVA11G18630, ONIVA02G21380, ONIVA02G02880, ONIVA05G16470, ONIVA12G18420, ONIVA02G13530, ONIVA06G25110,
ONIVA11G03140, ONIVA08G06320, ONIVA03G12530, ONIVA07G10370, ONIVA04G29530, ONIVA02G09850, ONIVA03G01760, ONIVA05G13280, ONIVA08G09390, ONIVA07G18920, ONIVA06G01580, ONIVA03G06310, ONIVA06G16230, ONIVA11G18020, ONIVA01G43270, ONIVA02G10600, ONIVA07G05130, ONIVA02G17860, ONIVA04G14830, ONIVA06G00280, ONIVA06G20780, ONIVA07G05090, ONIVA01G48310, ONIVA06G11430, ONIVA06G07240,
ONIVA02G03110, ONIVA06G31350, ONIVA03G05360, ONIVA04G10960, ONIVA02G04070, ONIVA07G01870, ONIVA10G12910, ONIVA02G27760, ONIVA08G16110, ONIVA01G35880, ONIVA10G12710, ONIVA05G01990, ONIVA12G04540, ONIVA06G02640, ONIVA01G23940, ONIVA04G18630, ONIVA05G01500, ONIVA06G28030, ONIVA06G05110, ONIVA01G09950, ONIVA03G28590, ONIVA02G02170, ONIVA09G10290, ONIVA11G21050, ONIVA03G21420,
ONIVA01G24220, ONIVA02G41030, ONIVA04G14950, ONIVA02G24130, ONIVA03G12240, ONIVA06G30280, ONIVA08G05940, ONIVA05G23430, ONIVA05G01380, ONIVA05G06550, ONIVA04G26930, ONIVA02G02950, ONIVA01G22550, ONIVA01G06390, ONIVA03G39520, ONIVA02G40990, ONIVA10G01440, ONIVA05G09470, ONIVA08G26550, ONIVA10G02220, ONIVA06G18950, ONIVA09G07000, ONIVA12G06390, ONIVA01G26020, ONIVA05G07080,
ONIVA01G22140, ONIVA08G02950, ONIVA09G00700, ONIVA08G00200, ONIVA03G33600, ONIVA02G33550, ONIVA03G18920, ONIVA10G00290, ONIVA10G13980, ONIVA01G24470, ONIVA10G20070, ONIVA06G04840, ONIVA07G23230, ONIVA12G17140, ONIVA02G38080, ONIVA06G28880, ONIVA05G09430, ONIVA07G06760, ONIVA06G29730, EPlONIG00000000342, ONIVA09G03750, ONIVA06G04830, ONIVA12G11160, ONIVA01G24870, ONIVA03G39460,
ONIVA06G28260, ONIVA06G05880, ONIVA12G03790, ONIVA04G29220, ONIVA03G37780, ONIVA06G11710, ONIVA03G43060, ONIVA03G05270, ONIVA01G13430, ONIVA10G10040, ONIVA03G11530, ONIVA08G25010, ONIVA08G16540, ONIVA02G20360, ONIVA10G05060, ONIVA03G08460, ONIVA06G00250, ONIVA01G05840, ONIVA11G06250, ONIVA11G19610, ONIVA12G01490, ONIVA06G30780, ONIVA02G07130, ONIVA02G13600, ONIVA05G05500,
ONIVA08G04450, ONIVA06G08010, ONIVA02G20540, ONIVA10G10640, ONIVA02G33600, ONIVA04G10430, ONIVA05G14130, ONIVA06G25390, ONIVA03G37330, ONIVA04G22050, ONIVA05G07430, ONIVA04G16150, ONIVA11G02880, ONIVA01G32200, ONIVA11G03900, ONIVA03G42070, ONIVA11G12070, ONIVA06G07690, ONIVA01G12750, ONIVA05G24100, ONIVA01G14000, ONIVA04G27540, ONIVA01G22280, ONIVA01G33610, ONIVA02G07630,
ONIVA02G19440, ONIVA01G50550, ONIVA06G13010, ONIVA06G01440, ONIVA12G04570, ONIVA10G08720, ONIVA02G25790, ONIVA02G05120, ONIVA07G12320, ONIVA09G17150, ONIVA06G09900, ONIVA10G06660, ONIVA06G25190, ONIVA08G24600, ONIVA08G04390, ONIVA07G06490, ONIVA04G10710, ONIVA10G19460, ONIVA12G09340, ONIVA11G11840, ONIVA08G07650, ONIVA11G15630, ONIVA06G10370, ONIVA01G44140, ONIVA04G29540,
ONIVA05G18100, ONIVA06G27230, ONIVA05G11980, ONIVA01G48740, ONIVA01G37670, ONIVA08G22500, ONIVA03G42680, ONIVA03G08920, ONIVA05G14740, ONIVA05G20780, ONIVA07G13110, ONIVA01G50880, ONIVA03G29950, ONIVA06G17360, ONIVA01G26600, ONIVA11G17350, ONIVA06G21030, ONIVA12G11940, ONIVA10G01230, ONIVA08G13610, ONIVA03G21260, ONIVA12G18940, ONIVA05G08370, ONIVA08G24000, ONIVA06G01550,
ONIVA10G04260, ONIVA03G33130, ONIVA01G28420, ONIVA03G05170, ONIVA04G17850, ONIVA04G00650, ONIVA02G40010, ONIVA02G28070, ONIVA07G02810, ONIVA04G07490, ONIVA09G07500, ONIVA08G21420, ONIVA09G01250, ONIVA08G17090, ONIVA10G18620, ONIVA03G20800, ONIVA08G00180, ONIVA12G00490, ONIVA12G02630, ONIVA10G12950, ONIVA03G39950, ONIVA01G14770, ONIVA10G11730, ONIVA09G06260, ONIVA10G00940,
ONIVA06G31370, ONIVA08G14740, ONIVA06G10040, ONIVA11G21100, ONIVA05G11830, ONIVA08G25600, ONIVA03G15800, ONIVA02G20440, ONIVA04G20570, ONIVA08G00640, ONIVA11G23160, ONIVA01G33660, ONIVA05G19860, ONIVA01G35780, ONIVA11G06100, ONIVA05G08900, ONIVA02G20670, ONIVA12G14820, ONIVA05G21120, ONIVA01G52110, ONIVA11G13760, ONIVA08G06540, ONIVA12G12590, ONIVA10G20440, ONIVA11G06600,
ONIVA01G12520, ONIVA05G08040, ONIVA04G27760, ONIVA06G30480, ONIVA12G13470, ONIVA03G20570, ONIVA07G10250, ONIVA01G13180, ONIVA04G19420, ONIVA03G19420, ONIVA08G10160, ONIVA07G01360, ONIVA02G08680, ONIVA04G09490, ONIVA09G20190, ONIVA06G10540, ONIVA01G07060, ONIVA04G08180, EPlONIG00000000239, ONIVA12G15210, ONIVA05G01760, ONIVA06G19200, ONIVA06G03610, ONIVA10G14060, ONIVA02G12880,
ONIVA12G06850, ONIVA10G17730, ONIVA02G21570, ONIVA03G21370, ONIVA08G08960, ONIVA01G08110, ONIVA12G02220, ONIVA06G15400, ONIVA06G20580, ONIVA06G03000, ONIVA03G16280, ONIVA02G23440, ONIVA05G25460, ONIVA05G28160, ONIVA05G13990, ONIVA08G19260, ONIVA11G17850, ONIVA04G04160, ONIVA06G08740, ONIVA11G20090, ONIVA06G30590, ONIVA05G12800, ONIVA06G30540, ONIVA12G06300, ONIVA02G31090,
ONIVA12G09410, ONIVA06G25980, ONIVA12G15010, ONIVA09G19140, ONIVA06G05930, ONIVA10G18020, ONIVA04G10970, ONIVA06G22770, ONIVA01G06130, ONIVA01G34790, ONIVA10G13430, ONIVA07G13470, ONIVA12G06030, ONIVA01G50360, ONIVA06G09190, ONIVA09G09930, ONIVA08G02380, ONIVA04G17200, ONIVA07G04550, ONIVA03G42380, ONIVA03G33360, ONIVA02G01690, ONIVA08G23960, ONIVA07G08230, ONIVA01G26740,
ONIVA05G29550, ONIVA08G19040, ONIVA10G11630, ONIVA10G20980, ONIVA05G00650, ONIVA12G05580, ONIVA04G03760, ONIVA03G35680, ONIVA04G11110, ONIVA05G22160, ONIVA08G23820, ONIVA01G31460, ONIVA04G17780, ONIVA01G40290, ONIVA04G11510, ONIVA03G37120, ONIVA01G50950, ONIVA06G29140, EPlONIG00000000126, ONIVA04G17630, ONIVA06G20950, ONIVA11G07000, ONIVA05G26360, ONIVA06G21920, ONIVA08G02730,
ONIVA06G10170, ONIVA11G15330, ONIVA01G03460, ONIVA08G02540, ONIVA01G17270, ONIVA06G16760, ONIVA09G11670, ONIVA11G19290, ONIVA12G15000, ONIVA06G22150, ONIVA05G06240, ONIVA02G34500, ONIVA09G20790, ONIVA03G34920, ONIVA03G12360, ONIVA01G48870, ONIVA12G05320, ONIVA01G03070, ONIVA01G28890, ONIVA12G17800, ONIVA02G20380, ONIVA06G26960, ONIVA12G03900, ONIVA01G37160, ONIVA08G03770,
ONIVA10G14480, ONIVA12G17110, ONIVA07G09680, ONIVA02G10950, ONIVA01G37540, ONIVA01G19800, ONIVA09G05370, ONIVA07G14170, ONIVA01G30780, ONIVA08G01420, ONIVA07G22010, ONIVA04G27460, ONIVA07G12300, ONIVA03G29340, ONIVA10G09900, ONIVA03G18930, ONIVA06G23370, ONIVA01G03310, ONIVA01G21730, ONIVA01G02170, ONIVA12G02380, ONIVA08G00730, ONIVA10G01770, ONIVA05G00260, ONIVA12G16350,
ONIVA07G19500, ONIVA05G16980, ONIVA06G06280, ONIVA01G15170, ONIVA09G08830, ONIVA05G19900, ONIVA01G36320, ONIVA02G13320, ONIVA06G08670, ONIVA01G21500, ONIVA02G29450, ONIVA03G27550, ONIVA06G24330, ONIVA06G24050, ONIVA05G09870, ONIVA06G29620, ONIVA04G11070, ONIVA01G20840, ONIVA03G26030, ONIVA02G01080, ONIVA02G11270, ONIVA02G37960, ONIVA07G25990, ONIVA03G18950, ONIVA04G18520,
ONIVA07G02800, ONIVA11G18060, ONIVA03G16350, ONIVA07G20010, ONIVA01G05430, ONIVA12G17650, EPlONIG00000001670, ONIVA02G21370, ONIVA01G03980, ONIVA09G08720, ONIVA06G16340, ONIVA01G49450, ONIVA01G35190, ONIVA05G15580, ONIVA03G18340, ONIVA09G08430, ONIVA03G19530, ONIVA07G02560, ONIVA11G12470, ONIVA07G04280, ONIVA06G09530, ONIVA09G12050, ONIVA11G11630, EPlONIG00000000630, ONIVA08G25270,
ONIVA05G26110, ONIVA03G31170, ONIVA12G09810, ONIVA09G05360, ONIVA02G38410, ONIVA03G01460, ONIVA01G06160, ONIVA03G18830, ONIVA11G09130, ONIVA02G33500, ONIVA02G17260, ONIVA12G08530, ONIVA01G42080, ONIVA01G22820, ONIVA03G32000, ONIVA09G17460, ONIVA09G11190, ONIVA06G00540, ONIVA06G30720, ONIVA07G20920, ONIVA10G02230, ONIVA04G27800, ONIVA02G35580, ONIVA12G18270, ONIVA10G02780,
ONIVA08G06480, ONIVA04G09200, ONIVA05G13320, ONIVA06G17450, ONIVA12G10570, ONIVA04G21630, ONIVA04G27620, ONIVA01G23760, ONIVA04G11080, ONIVA01G24660, ONIVA04G27120, ONIVA04G13270, ONIVA05G25350, ONIVA07G22640, ONIVA01G51910, ONIVA03G19040, ONIVA03G01920, ONIVA10G03070, ONIVA07G23610, ONIVA02G07970, ONIVA05G28750, ONIVA08G15140, ONIVA07G06950, ONIVA03G33990, ONIVA07G04240,
ONIVA06G26820, ONIVA04G12200, ONIVA08G06620, ONIVA08G05100, ONIVA05G17510, ONIVA09G03980, ONIVA10G01480, ONIVA06G30880, ONIVA05G05000, ONIVA08G02930, ONIVA05G02910, ONIVA06G04150, ONIVA07G14520, ONIVA04G11660, ONIVA06G22330, ONIVA06G31290, ONIVA05G10910, ONIVA02G08250, ONIVA08G09830, ONIVA01G46980, ONIVA06G09760, ONIVA02G29840, ONIVA07G14880, ONIVA03G18280, ONIVA01G22060,
ONIVA01G16960, ONIVA01G07510, ONIVA02G33140, ONIVA03G08980, ONIVA01G41000, ONIVA10G17600, ONIVA12G12990, ONIVA01G06900, ONIVA03G40550, ONIVA01G37580, ONIVA01G42300, ONIVA01G40980, ONIVA01G20340, ONIVA02G37150, ONIVA08G18040, ONIVA09G08440, ONIVA03G35270, ONIVA03G04160, ONIVA01G37940, ONIVA05G22300, ONIVA04G09690, ONIVA07G07130, ONIVA04G16920, ONIVA07G13140, ONIVA11G09170,
ONIVA11G18460, ONIVA01G31270, ONIVA11G18620, ONIVA10G13080, ONIVA10G06560, ONIVA10G16950, ONIVA03G43430, ONIVA03G05660, ONIVA08G17770, ONIVA02G26580, ONIVA11G20610, ONIVA11G18970, ONIVA01G03280, ONIVA05G05290, ONIVA06G06980, ONIVA06G14580, ONIVA03G38830, ONIVA04G25360, ONIVA01G41910, ONIVA02G21020, ONIVA09G16690, ONIVA05G03360, ONIVA05G28830, ONIVA09G00770, ONIVA10G10360,
ONIVA01G13450, ONIVA02G09260, ONIVA08G10040, ONIVA03G12270, ONIVA03G40530, ONIVA08G18210, ONIVA07G07270, ONIVA03G24390, ONIVA04G03330, ONIVA01G42700, ONIVA10G14190, ONIVA07G17370, ONIVA03G31830, ONIVA01G28450, ONIVA11G22110, ONIVA08G01730, ONIVA10G18490, ONIVA10G03150, ONIVA03G33370, ONIVA03G01530, ONIVA06G29560, ONIVA02G33950, ONIVA02G00160, ONIVA10G06140, ONIVA07G07090,
ONIVA03G27790, ONIVA01G31190, ONIVA02G01420, ONIVA09G11710, ONIVA04G13510, ONIVA05G05400, ONIVA01G51140, ONIVA06G08880, ONIVA11G15220, ONIVA03G01820, ONIVA04G16420, ONIVA12G12600, ONIVA05G13610, ONIVA09G08710, ONIVA07G22360, ONIVA09G02960, ONIVA01G51340, ONIVA09G06520, ONIVA02G04830, ONIVA07G00870, ONIVA07G16290, ONIVA02G01790, ONIVA04G20640, ONIVA03G40080, ONIVA10G19890,
EPlONIG00000001819, ONIVA06G03760, ONIVA08G16070, ONIVA02G17570, ONIVA10G06410, ONIVA02G23590, ONIVA05G05960, ONIVA12G03190, ONIVA05G19340, ONIVA12G10330, ONIVA04G00590, ONIVA07G18520, ONIVA06G27410, ONIVA03G18990, ONIVA08G15960, ONIVA01G35570, ONIVA05G06230, ONIVA01G04630, ONIVA06G22440, ONIVA04G30060, ONIVA02G30750, ONIVA04G15230, ONIVA02G03950, ONIVA10G03730, ONIVA12G12450,
ONIVA06G14740, ONIVA02G12540, ONIVA11G01920, ONIVA04G12930, ONIVA02G38940, ONIVA04G00320, ONIVA09G10220, ONIVA02G18850, ONIVA11G20320, ONIVA04G18710, ONIVA05G07030, ONIVA03G08750, ONIVA04G19220, ONIVA01G26340, ONIVA03G41760, ONIVA01G16480, ONIVA12G06090, ONIVA03G10190, ONIVA12G02710, ONIVA10G12350, ONIVA04G07550, ONIVA11G06880, ONIVA12G06410, ONIVA03G30580, ONIVA05G27920,
ONIVA08G14020, ONIVA04G27100, ONIVA04G09020, ONIVA04G23090, ONIVA02G16610, ONIVA07G04020, ONIVA12G13920, ONIVA07G10860, ONIVA02G12710, ONIVA02G25720, ONIVA01G43920, ONIVA09G12920, ONIVA08G05210, ONIVA05G15300, ONIVA01G05050, ONIVA05G00310, ONIVA05G01390, ONIVA02G09040, ONIVA09G08540, ONIVA03G22160, ONIVA06G25880, ONIVA07G13650, ONIVA03G05460, ONIVA06G30960, ONIVA10G08750,
ONIVA11G20500, ONIVA04G19780, ONIVA02G06000, ONIVA05G13850, ONIVA08G05030, ONIVA06G12000, ONIVA11G03920, ONIVA10G04200, ONIVA01G50320, ONIVA01G44500, ONIVA03G29190, ONIVA09G18220, ONIVA09G12610, ONIVA01G21440, ONIVA01G43260, ONIVA12G12860, ONIVA07G00950, ONIVA05G24480, ONIVA03G39080, ONIVA01G46490, ONIVA01G51840, ONIVA10G21270, ONIVA04G22910, ONIVA10G08270, ONIVA06G20190,
ONIVA09G15280, ONIVA10G22190, ONIVA01G25860, ONIVA01G13590, ONIVA01G21810, ONIVA04G03290, ONIVA02G16770, ONIVA02G33890, ONIVA05G03430, ONIVA03G06240, ONIVA01G22630, ONIVA07G05240, ONIVA08G10600, ONIVA08G10080, ONIVA06G22520, ONIVA04G17480, ONIVA09G02290, ONIVA11G19470, ONIVA09G19240, ONIVA12G06180, ONIVA06G25040, ONIVA09G20410, ONIVA06G30300, ONIVA08G05670, ONIVA03G12700,
ONIVA03G31320, ONIVA12G17570, ONIVA02G25670, ONIVA11G19180, ONIVA10G14390, ONIVA05G14630, ONIVA12G02930, ONIVA06G12310, ONIVA03G04980, ONIVA06G02080, ONIVA10G18820, ONIVA12G07850, ONIVA01G27020, ONIVA05G00570, ONIVA05G12260, ONIVA04G24560, ONIVA10G18900, ONIVA02G39130, ONIVA05G29700, ONIVA06G02360, ONIVA08G20460, ONIVA02G34290, ONIVA01G27110, ONIVA03G38180, ONIVA01G30290,
ONIVA04G24960, ONIVA01G30750, ONIVA06G26730, ONIVA06G16150, ONIVA09G18780, ONIVA03G26860, ONIVA03G00530, ONIVA08G24540, ONIVA05G04390, ONIVA01G38520, ONIVA11G22760, ONIVA12G12810, ONIVA04G04970, ONIVA07G04500, ONIVA08G23690, ONIVA03G13830, ONIVA09G06140, ONIVA03G37560, ONIVA07G04920, ONIVA07G08950, ONIVA10G15860, ONIVA02G31120, ONIVA04G00460, ONIVA09G19880, ONIVA04G09440,
ONIVA05G01320, ONIVA05G08190, ONIVA06G27500, ONIVA12G06400, ONIVA03G08160, ONIVA12G15370, ONIVA10G01540, ONIVA08G18610, ONIVA07G04630, ONIVA04G22470, ONIVA01G13010, ONIVA08G08250, ONIVA09G10720, ONIVA05G17720, ONIVA09G09340, ONIVA07G01480, ONIVA01G39960, ONIVA01G16880, ONIVA03G03180, ONIVA12G14990, ONIVA08G23940, ONIVA03G21800, ONIVA09G18080, ONIVA07G05730, ONIVA08G01840,
ONIVA09G18010, ONIVA02G39580, ONIVA03G41300, ONIVA01G01100, ONIVA03G11750, ONIVA03G29530, ONIVA07G16980, EPlONIG00000000868, ONIVA09G15630, ONIVA09G09120, ONIVA04G08620, ONIVA01G33180, ONIVA03G16390, ONIVA01G11960, ONIVA12G07580, ONIVA01G50280, ONIVA03G38190, ONIVA10G18060, ONIVA10G11000, ONIVA05G19680, ONIVA03G21140, ONIVA07G05320, ONIVA01G06630, ONIVA06G19260, ONIVA03G27110,
EPlONIG00000001705, ONIVA08G17250, ONIVA02G37030, ONIVA02G16210, ONIVA11G11770, ONIVA01G37500, ONIVA11G13220, ONIVA01G32480, ONIVA12G04630, ONIVA06G25180, ONIVA02G19950, ONIVA12G13990, ONIVA06G26240, ONIVA10G00310, ONIVA03G01810, ONIVA09G04350, ONIVA09G04680, ONIVA01G02900, ONIVA06G15470, ONIVA01G12030, ONIVA02G19770, ONIVA06G23060, ONIVA07G17540, ONIVA05G19850, ONIVA11G17590,
ONIVA03G03160, ONIVA10G12470, ONIVA09G19340, ONIVA07G21420, ONIVA11G08760, ONIVA10G10010, ONIVA03G37730, ONIVA05G06440, ONIVA05G20200, ONIVA11G09050, ONIVA03G30310, ONIVA10G12730, ONIVA08G18260, ONIVA09G16250, ONIVA04G28040, ONIVA11G12950, ONIVA06G03070, ONIVA05G18120, ONIVA01G08460, ONIVA07G02360, ONIVA03G25920, ONIVA07G01840, ONIVA01G24280, ONIVA04G11050, ONIVA04G20890,
ONIVA01G19510, ONIVA05G23680, ONIVA09G10580, ONIVA12G17430, ONIVA03G28230, ONIVA10G00280, ONIVA04G12020, ONIVA12G03140, ONIVA10G08390, ONIVA03G37290, ONIVA06G19520, ONIVA09G01520, ONIVA07G06120, ONIVA11G00480, ONIVA05G06510, ONIVA10G02670, ONIVA02G08630, ONIVA04G09880, ONIVA11G06360, ONIVA10G03970, ONIVA07G08750, ONIVA01G25680, ONIVA12G06370, ONIVA09G18180, ONIVA04G23580,
ONIVA08G24810, ONIVA10G21850, ONIVA01G15860, ONIVA06G00590, ONIVA03G43220, ONIVA02G20840, ONIVA05G03200, ONIVA03G18900, ONIVA10G17420, ONIVA01G24750, ONIVA05G17680, ONIVA06G04440, ONIVA05G20080, ONIVA08G07900, EPlONIG00000001733, ONIVA01G15970, ONIVA07G23430, ONIVA09G12680, ONIVA01G47100, ONIVA01G15190, ONIVA12G00630, ONIVA02G02580, ONIVA01G11630, ONIVA01G38060, ONIVA02G11920,
ONIVA06G09260, ONIVA02G12460, ONIVA08G20980, ONIVA01G26470, ONIVA06G30500, ONIVA01G47250, ONIVA01G31020, ONIVA06G26060, ONIVA09G00220, ONIVA04G05500, ONIVA12G13250, ONIVA03G09950, ONIVA11G11920, ONIVA01G13020, EPlONIG00000001231, ONIVA02G06700, ONIVA01G03250, ONIVA02G19220, ONIVA11G08020, ONIVA01G10550, ONIVA08G00750, ONIVA04G22390, ONIVA06G16720, ONIVA03G19980, ONIVA04G26300,
ONIVA01G09150, ONIVA03G20080, ONIVA07G01540, ONIVA10G18000, ONIVA05G28800, ONIVA07G14910, ONIVA06G16530, ONIVA10G08790, ONIVA08G07510, ONIVA05G19960, ONIVA01G43100, ONIVA07G02190, ONIVA04G11550, ONIVA01G41840, ONIVA07G01290, ONIVA01G42600, ONIVA03G31300, ONIVA10G14490, ONIVA03G15040, ONIVA05G02890, ONIVA01G37520, ONIVA01G13820, ONIVA08G02680, ONIVA11G05890, ONIVA05G26020,
ONIVA04G03420, ONIVA04G16710, ONIVA02G29490, ONIVA10G00390, ONIVA01G26420, ONIVA01G32790, ONIVA12G03760, ONIVA01G34530, ONIVA05G00430, ONIVA01G35380, ONIVA06G19850, ONIVA04G28160, ONIVA08G16200, ONIVA10G18500, ONIVA03G00950, ONIVA11G04390, ONIVA01G22690, ONIVA02G04410, ONIVA11G03130, ONIVA12G14120, ONIVA08G26820, ONIVA01G23710, ONIVA04G01330, ONIVA05G05860, ONIVA01G41590,
ONIVA11G20860, ONIVA02G19850, ONIVA08G02960, ONIVA11G05340, ONIVA11G05180, ONIVA10G17760, ONIVA07G22770, ONIVA02G37570, ONIVA12G03310, ONIVA02G01400, ONIVA07G16720, ONIVA04G25700, ONIVA11G10800, ONIVA12G18000, ONIVA10G18660, ONIVA03G41510, ONIVA09G18240, ONIVA01G29940, ONIVA06G13330, ONIVA02G13790, ONIVA09G18270, ONIVA04G16600, ONIVA09G13880, ONIVA11G03810, ONIVA04G13400,
ONIVA01G25980, ONIVA07G06430, ONIVA10G17910, ONIVA08G17830, ONIVA03G24650, ONIVA11G03280, ONIVA08G24090, ONIVA03G31020, ONIVA02G11710, ONIVA09G07160, ONIVA05G02140, ONIVA02G31030, ONIVA05G19670, ONIVA01G08090, ONIVA04G20760, ONIVA03G41720, ONIVA02G25600, ONIVA10G13570, ONIVA03G28520, ONIVA09G09160, ONIVA06G31120, ONIVA01G24780, ONIVA09G04700, ONIVA05G22120, ONIVA05G19540,
ONIVA02G34220, ONIVA09G18020, ONIVA03G07170, ONIVA09G03310, ONIVA06G04210, ONIVA08G18920, ONIVA04G18810, ONIVA01G51310, ONIVA06G02130, ONIVA07G09390, ONIVA03G08370, ONIVA08G00020, ONIVA01G36560, ONIVA07G11490, ONIVA02G13810, ONIVA04G26140, ONIVA06G19540, ONIVA02G01510, ONIVA02G06600, ONIVA06G05680, ONIVA09G00340, ONIVA02G27040, ONIVA01G04360, ONIVA07G15210, ONIVA05G20970,
ONIVA07G10060, ONIVA02G24780, ONIVA09G18290, ONIVA11G09720, ONIVA01G36570, ONIVA02G24190, ONIVA05G13490, ONIVA06G05330, ONIVA04G24830, ONIVA01G08870, ONIVA03G37520, ONIVA12G03230, ONIVA03G42100, ONIVA07G04770, ONIVA01G51830, ONIVA06G01930, ONIVA10G19800, ONIVA01G50300, ONIVA06G08790, ONIVA06G19950, ONIVA04G06170, ONIVA04G12920, ONIVA04G21820, ONIVA03G04940, ONIVA02G23300,
ONIVA01G10980, ONIVA02G26720, ONIVA11G00510, ONIVA11G12390, ONIVA06G03990, ONIVA08G06490, ONIVA11G17360, ONIVA02G27800, ONIVA05G18070, ONIVA03G04190, ONIVA11G08690, ONIVA05G08620, ONIVA02G05020, ONIVA04G24510, ONIVA01G16340, ONIVA02G31850, ONIVA03G34210, ONIVA01G22390, ONIVA01G49880, ONIVA06G08490, ONIVA06G03920, ONIVA03G37010, ONIVA04G15750, ONIVA02G25890, ONIVA09G00120,
ONIVA01G13320, ONIVA12G07710, ONIVA03G32860, ONIVA02G25880, ONIVA08G25180, ONIVA04G27020, ONIVA11G21730, ONIVA10G00980, ONIVA02G20910, ONIVA02G31570, ONIVA06G05240, ONIVA01G04030, ONIVA03G03730, ONIVA07G04950, ONIVA10G16140, ONIVA09G03820, ONIVA08G15070, ONIVA03G09240, ONIVA09G06600, ONIVA04G27640, ONIVA06G09420, ONIVA06G17990, ONIVA07G21700, ONIVA02G13750, ONIVA04G13980,
ONIVA04G12980, ONIVA11G19740, ONIVA08G12650, ONIVA12G10530, ONIVA05G27090, ONIVA05G21060, ONIVA07G25270, ONIVA11G15690, ONIVA07G00620, ONIVA10G10270, ONIVA10G06700, ONIVA02G14720, ONIVA10G21300, ONIVA04G02360, ONIVA08G15130, ONIVA02G03150, ONIVA01G37140, ONIVA06G09140, ONIVA08G22890, ONIVA05G05470, ONIVA11G18670, ONIVA05G17010, ONIVA10G16550, ONIVA05G02480, ONIVA05G16800,
ONIVA04G03360, ONIVA10G05610, ONIVA01G19140, ONIVA04G12100, ONIVA06G13730, ONIVA03G16480, ONIVA08G11390, ONIVA05G07590, ONIVA06G01250, ONIVA04G02520, ONIVA03G18290, ONIVA01G21490, ONIVA02G20820, ONIVA02G39040, ONIVA03G30100, ONIVA10G15400, ONIVA04G27920, ONIVA04G18300, ONIVA08G10800, ONIVA02G36420, ONIVA11G13730, ONIVA06G07550, ONIVA12G13820, ONIVA04G21850, ONIVA02G32720,
ONIVA07G20060, ONIVA10G04470, ONIVA02G13780, ONIVA06G26310, ONIVA06G10400, ONIVA01G03910, ONIVA03G16870, ONIVA06G21220, ONIVA03G40510, ONIVA03G35520, ONIVA11G06120, ONIVA04G17350, ONIVA08G21520, ONIVA06G28410, ONIVA05G14290, ONIVA06G07990, ONIVA01G21240, ONIVA11G12460, ONIVA08G07320, ONIVA07G24490, ONIVA02G31510, ONIVA01G36420, ONIVA10G20630, ONIVA04G24640, ONIVA07G05850,
ONIVA01G50010, ONIVA03G06580, ONIVA06G08980, ONIVA05G16860, ONIVA08G20850, ONIVA05G18710, ONIVA02G32460, ONIVA01G33520, ONIVA09G07100, ONIVA10G12010, ONIVA05G15250, ONIVA07G08540, ONIVA11G21280, ONIVA01G08710, ONIVA03G33790, ONIVA02G06850, ONIVA03G19010, ONIVA10G17650, ONIVA11G23110, ONIVA01G08760, ONIVA03G18890, ONIVA11G21200, ONIVA09G10120, ONIVA01G29850, ONIVA04G28030,
ONIVA02G20310, ONIVA01G26980, ONIVA02G13720, ONIVA05G00800, ONIVA09G08350, ONIVA05G13560, ONIVA02G00650, ONIVA09G15560, ONIVA09G19170, ONIVA02G10220, ONIVA01G05480, ONIVA01G04620, ONIVA06G09230, ONIVA04G17220, ONIVA05G02460, ONIVA03G29560, ONIVA05G05840, ONIVA11G01500, ONIVA03G18250, ONIVA11G06960, ONIVA10G00530, EPlONIG00000000801, ONIVA03G42350, ONIVA03G16600, ONIVA07G16750,
ONIVA01G24930, ONIVA07G11360, ONIVA06G23300, ONIVA05G22480, ONIVA07G10020, ONIVA10G09100, ONIVA07G00590, ONIVA08G20050, ONIVA02G14130, ONIVA02G27080, ONIVA07G20490, ONIVA08G23420, ONIVA06G22840, ONIVA03G13560, ONIVA06G19280, ONIVA04G16270, ONIVA07G03370, ONIVA08G17470, ONIVA06G30520, ONIVA11G23360, ONIVA09G10820, ONIVA10G13640, ONIVA10G12680, ONIVA06G12530, ONIVA02G16220,
ONIVA12G17710, ONIVA06G09970, ONIVA10G00470, ONIVA01G36370, ONIVA07G24120, ONIVA02G23490, ONIVA01G46240, ONIVA01G48600, ONIVA03G41050, ONIVA01G42370, ONIVA05G08960, ONIVA02G35160, ONIVA02G39930, ONIVA02G12760, ONIVA12G00240, ONIVA02G01500, ONIVA05G27970, ONIVA11G13680, ONIVA11G03950, ONIVA02G04120, ONIVA01G25820, ONIVA05G29600, ONIVA07G12290, ONIVA04G00680, ONIVA10G08330,
ONIVA05G29280, ONIVA01G04320, ONIVA08G11200, ONIVA08G24320, ONIVA06G12030, ONIVA09G11400, ONIVA10G17290, ONIVA05G04780, ONIVA02G09180, ONIVA11G04220, ONIVA01G46060, ONIVA01G44810, ONIVA07G24690, EPlONIG00000000861, ONIVA08G13700, ONIVA07G11960, ONIVA01G30010, ONIVA10G21050, ONIVA01G46550, ONIVA07G08400, ONIVA07G19970, ONIVA02G09560, ONIVA02G03570, ONIVA04G23280, ONIVA08G03800,
ONIVA03G36900, ONIVA02G02360, ONIVA11G04000, ONIVA08G06090, ONIVA12G16630, ONIVA03G03920, ONIVA09G07780, ONIVA11G22900, ONIVA09G19870, ONIVA01G36210, ONIVA10G02870, ONIVA02G06530, ONIVA01G52130, ONIVA03G10780, ONIVA02G37060, ONIVA09G00460, ONIVA10G08520, ONIVA02G35770, ONIVA06G03810, ONIVA09G12260, ONIVA12G04150, ONIVA11G09070, ONIVA10G18390, ONIVA02G27930, ONIVA05G21180,
ONIVA12G07430, ONIVA11G21480, ONIVA06G06210, ONIVA10G20730, ONIVA03G35130, ONIVA07G05940, ONIVA05G15520, ONIVA01G35750, ONIVA05G00840, ONIVA08G09950, ONIVA10G01170, ONIVA05G02730, ONIVA08G09340, ONIVA11G04420, ONIVA07G23620, ONIVA07G05200, ONIVA03G30900, ONIVA03G25840, ONIVA11G09420, ONIVA01G46220, ONIVA06G25660, ONIVA02G31210, ONIVA01G05160, ONIVA02G30760, ONIVA11G13480
